Organism: Mus musculus (translated from human by orthology)
Evidence: text mining, prediction, high-throughput screens or automatic expansion of pathway diagrams; not curated as such by hand

Text-mined or predicted regulation:
- Transcription factors without a cited paper, each regulates transcription of [this gene product]: Ar, Cebpa, Foxa1, Gata2, Gata3, Stat1, Tal1, Tfap2c [PAZAR, DoRothEA confidence D]; Ctcf [ENCODE-distal, PAZAR, DoRothEA confidence D]; Hdac2, Nanog, Rad21, Taf7 [ENCODE-distal]

Target: Gm94
Identifier: Q3V2D2
Protein name: Uncharacterized protein C5orf46 homolog